# Teichoic acid biosynthesis - Allobranchiibius sp. GilTou73
KEGG pathway alx00552
Organism: Allobranchiibius sp. GilTou73 (Prokaryotes > Bacteria > Actinomycetota > Allobranchiibius)
Projected from a reference pathway through KEGG orthologs, so not all of it need apply to this organism.
Class: Metabolism > Glycan biosynthesis and metabolism

Reactions
* di-trans,poly-cis-Undecaprenyl diphosphate => di-trans,poly-cis-Undecaprenyl phosphate. di-trans,poly-cis-Undecaprenyl diphosphate + H2O <=> di-trans,poly-cis-Undecaprenyl phosphate + Orthophosphate (R05627, EC 3.6.1.27). Catalysed by undecaprenyl-diphosphatase: LVQ62_02595, LVQ62_09430.
* UDP-N-acetyl-D-glucosamine + di-trans,poly-cis-Undecaprenyl phosphate => N-Acetyl-alpha-D-glucosaminyl-diphospho-ditrans,octacis-undecaprenol. UDP-N-acetyl-D-glucosamine + di-trans,poly-cis-Undecaprenyl phosphate <=> N-Acetyl-alpha-D-glucosaminyl-diphospho-ditrans,octacis-undecaprenol + UMP (R12859, EC 2.7.8.33). Catalysed by UDP-GlcNAc:undecaprenyl-phosphate/decaprenyl-phosphate GlcNAc-1-phosphate transferase: LVQ62_08605.
